A KEGG organism pathway
Organism: Miscanthus floridulus (Eukaryotes > Plants > Monocots > Grass family)
Derived from the reference map by orthology, which does not show that the pathway is active here.

Genes
- 136464712: DNA replication licensing factor MCM5-like [K02209; EC 5.6.2.3]
- 136475094: DNA replication licensing factor MCM5 [K02209; EC 5.6.2.3]
- 136530557: DNA replication licensing factor MCM5-like [K02209; EC 5.6.2.3]
- 136505173: DNA replication licensing factor MCM7 isoform X1 [K02210; EC 5.6.2.3]
- 136505207: DNA replication licensing factor MCM7-like [K02210; EC 5.6.2.3]
- 136508588: DNA replication licensing factor MCM7-like [K02210; EC 5.6.2.3]
- 136452222: DNA replication licensing factor MCM4-like [K02212; EC 5.6.2.3]
- 136458346: LOW QUALITY PROTEIN: DNA replication licensing factor MCM4-like [K02212; EC 5.6.2.3]
- 136450822: DNA polymerase alpha catalytic subunit-like [K02320; EC 2.7.7.7]
- 136453671: DNA polymerase alpha catalytic subunit-like [K02320; EC 2.7.7.7]
- 136465634: DNA polymerase epsilon catalytic subunit A-like [K02324; EC 2.7.7.7]
- 136477439: DNA polymerase epsilon catalytic subunit A-like isoform X1 [K02324; EC 2.7.7.7]
- 136473112: DNA polymerase epsilon subunit B-like [K02325; EC 2.7.7.7]
- 136473208: DNA polymerase epsilon subunit B-like [K02325; EC 2.7.7.7]
- 136501760: DNA polymerase epsilon subunit B-like [K02325; EC 2.7.7.7]
- 136551469: DNA polymerase II subunit B4-like [K02326; EC 2.7.7.7]
- 136462893: DNA polymerase delta catalytic subunit-like isoform X1 [K02327; EC 2.7.7.7]
- 136483623: DNA polymerase delta catalytic subunit-like [K02327; EC 2.7.7.7]
- 136490010: DNA polymerase delta catalytic subunit [K02327; EC 2.7.7.7]
- 136472077: DNA polymerase I A, chloroplastic-like [K02335; EC 2.7.7.7]
- 136472089: DNA polymerase I A, chloroplastic-like isoform X1 [K02335; EC 2.7.7.7]
- 136497674: DNA polymerase I A, chloroplastic-like [K02335; EC 2.7.7.7]
- 136483754: DNA replication licensing factor MCM2-like isoform X1 [K02540; EC 5.6.2.3]
- 136484952: DNA replication licensing factor MCM2 [K02540; EC 5.6.2.3]
- 136498345: DNA replication licensing factor MCM3 homolog 1-like [K02541; EC 5.6.2.3]
- 136512801: DNA replication licensing factor MCM3 homolog 3 [K02541; EC 5.6.2.3]
- 136516301: DNA replication licensing factor MCM3 homolog 3-like [K02541; EC 5.6.2.3]
- 136512802: DNA replication licensing factor MCM6 [K02542; EC 5.6.2.3]
- 136508078: uncharacterized protein isoform X1 [K02684; EC 2.7.7.102]
- 136512788: uncharacterized protein isoform X1 [K02684; EC 2.7.7.102]
- 136517659: uncharacterized protein isoform X1 [K02684; EC 2.7.7.102]
- 136517857: uncharacterized protein isoform X1 [K02684; EC 2.7.7.102]
- 136497400: probable DNA primase large subunit [K02685]
- 136451414: uncharacterized protein isoform X1 [K03504]
- 136457437: uncharacterized protein [K03504]
- 136463355: replication protein A 70 kDa DNA-binding subunit C-like isoform X1 [K07466]
- 136464627: replication protein A 70 kDa DNA-binding subunit A-like [K07466]
- 136467826: replication protein A 70 kDa DNA-binding subunit A-like isoform X1 [K07466]
- 136504041: replication protein A 70 kDa DNA-binding subunit B-like [K07466]
- 136512027: replication protein A 70 kDa DNA-binding subunit C-like [K07466]
- 136516351: replication protein A 70 kDa DNA-binding subunit C-like [K07466]
- 136518879: replication protein A 70 kDa DNA-binding subunit A-like isoform X1 [K07466]
- 136535509: replication protein A 70 kDa DNA-binding subunit B-like [K07466]
- 136492141: DNA replication ATP-dependent helicase/nuclease JHS1-like [K10742; EC 5.6.2.3, 3.1.-.-]
- 136532116: LOW QUALITY PROTEIN: DNA replication ATP-dependent helicase/nuclease JHS1-like [K10742; EC 5.6.2.3, 3.1.-.-]
- 136505812: ribonuclease H2 subunit A-like [K10743; EC 3.1.26.4]
- 136508885: ribonuclease H2 subunit A-like [K10743; EC 3.1.26.4]
- 136519762: ribonuclease H2 subunit A-like [K10743; EC 3.1.26.4]
- 136527441: ribonuclease H2 subunit A-like [K10743; EC 3.1.26.4]
- 136527561: ribonuclease H2 subunit A-like [K10743; EC 3.1.26.4]
- 136493210: ribonuclease H2 subunit B [K10744]
- 136462771: ribonuclease H2 subunit C [K10745]
- 136485068: DNA ligase 1-like [K10747; EC 6.5.1.1, 6.5.1.6, 6.5.1.7]
- 136538891: LOW QUALITY PROTEIN: DNA ligase 1-like [K10747; EC 6.5.1.1, 6.5.1.6, 6.5.1.7]
- 136484004: replication factor C subunit 1-like [K10754]
- 136493491: replication factor C subunit 4 [K10755]
- 136497853: replication factor C subunit 4-like [K10755]
- 136504199: replication factor C subunit 2 [K10755]
- 136506248: replication factor C subunit 2-like [K10755]
- 136540563: replication factor C subunit 2-like [K10755]
- 136551525: replication factor C subunit 2-like [K10755]
- 136464576: replication factor C subunit 3-like isoform X1 [K10756]
- 136467851: replication factor C subunit 3 [K10756]
- 136474995: replication factor C subunit 3-like [K10756]
- 136474997: replication factor C subunit 3-like [K10756]
- 136477616: replication factor C subunit 5 [K10756]
- 136492156: replication factor C subunit 5-like [K10756]
- 136492314: replication factor C subunit 5-like [K10756]
- 136516574: replication factor C subunit 5-like [K10756]
- 136536834: replication factor C subunit 5-like [K10756]

The pathway described above: DNA replication - Miscanthus floridulus
KEGG pathway mflo03030
Class: Genetic Information Processing > Replication and repair
